# Lysine degradation - Pseudomonas savastanoi pv. phaseolicola 1448A
KEGG pathway psp00310
Organism: Pseudomonas savastanoi pv. phaseolicola 1448A (Prokaryotes > Bacteria > other Gammaproteobacteria > Pseudomonas)
Genes are placed on KEGG's reference pathway by orthology. The organism may not use every step.
Class: Metabolism > Amino acid metabolism

Lysine degradation, bacteria, L-lysine => glutarate => succinate/acetyl-CoA (module M00957, partly present)
1. L-Lysine => 5-Aminopentanamide. L-Lysine + Oxygen <=> 5-Aminopentanamide + CO2 + H2O (R00449, EC 1.13.12.2). Catalysed by lysine 2-monooxygenase: PSPPH_4701.
2. 5-Aminopentanamide => 5-Aminopentanoate. 5-Aminopentanamide + H2O <=> 5-Aminopentanoate + Ammonia (R02273, EC 3.5.1.30). Catalysed by 5-aminopentanamidase: PSPPH_4702.
3. 5-Aminopentanoate <=> 5-Oxopentanoate. 5-Aminopentanoate + 2-Oxoglutarate <=> 5-Oxopentanoate + L-Glutamate (R02274, EC 2.6.1.48). Catalysed by 4-aminobutyrate aminotransferase / (S)-3-amino-2-methylpropionate transaminase / 5-aminovalerate transaminase: gabT3 (PSPPH_5040); 5-aminovalerate/4-aminobutyrate aminotransferase: gabT1 (PSPPH_0095).
4. 5-Oxopentanoate <=> Glutarate. 5-Oxopentanoate + NAD+ + H2O <=> Glutarate + NADH + H+ (R02401, EC 1.2.1.20). Catalysed by succinate-semialdehyde dehydrogenase / glutarate-semialdehyde dehydrogenase: gabD1 (PSPPH_0096), gabD2 (PSPPH_2572).
5. Glutarate + 2-Oxoglutarate => (S)-2-Hydroxyglutarate + Succinate. Reaction R12216. No gene is listed for this step.
6. (S)-2-Hydroxyglutarate => 2-Oxoglutarate. (S)-2-Hydroxyglutarate + Quinone <=> 2-Oxoglutarate + Hydroquinone (R12217, EC 1.1.5.13). Catalysed by (S)-2-hydroxyglutarate dehydrogenase: PSPPH_B0019.
7. From the product of step 4: Glutarate => Glutaryl-CoA. Reaction R13035. No gene is listed for this step.
8. Glutaryl-CoA => Crotonoyl-CoA. Reaction R02488. No gene is listed for this step.
9. Crotonoyl-CoA => (S)-3-Hydroxybutanoyl-CoA. (S)-3-Hydroxybutanoyl-CoA <=> Crotonoyl-CoA + H2O (R03026, EC 4.2.1.17). Catalysed by enoyl-CoA hydratase: PSPPH_2210; 3-hydroxyacyl-CoA dehydrogenase / enoyl-CoA hydratase / 3-hydroxybutyryl-CoA epimerase / enoyl-CoA isomerase: fadB (PSPPH_3210).
10. (S)-3-Hydroxybutanoyl-CoA <=> Acetoacetyl-CoA. (S)-3-Hydroxybutanoyl-CoA + NAD+ <=> Acetoacetyl-CoA + NADH + H+ (R01975, EC 1.1.1.35). Catalysed by 3-hydroxyacyl-CoA dehydrogenase / enoyl-CoA hydratase / 3-hydroxybutyryl-CoA epimerase / enoyl-CoA isomerase: fadB.
11. Acetoacetyl-CoA => Acetyl-CoA. 2 Acetyl-CoA <=> CoA + Acetoacetyl-CoA (R00238, EC 2.3.1.9). Catalysed by acetyl-CoA C-acetyltransferase: phbA1 (PSPPH_0850), phbA2 (PSPPH_2209), PSPPH_2436, PSPPH_4650.

Further reactions
  Delta1-Piperideine-2-carboxylate => L-Pipecolate. L-Pipecolate + NADP+ <=> Delta1-Piperideine-2-carboxylate + NADPH + H+ (R02203, EC 1.5.1.21). Catalysed by delta1-piperideine-2-carboxylate reductase: PSPPH_2118.
  L-Pipecolate => (S)-2,3,4,5-Tetrahydropyridine-2-carboxylate. (S)-2,3,4,5-Tetrahydropyridine-2-carboxylate <=> L-Pipecolate (R08414). Catalysed by L-pipecolate oxidase: PSPPH_3455.
  L-2-Aminoadipate 6-semialdehyde <=> L-2-Aminoadipate (R13037). Catalysed by L-aminoadipate-semialdehyde dehydrogenase: pcd (PSPPH_3456).
  2-Oxoadipate => (R)-2-Hydroxyglutarate. 2-Oxoadipate + Oxygen <=> (R)-2-Hydroxyglutarate + CO2 (R13011, EC 1.13.11.93). Catalysed by 2-oxoadipate dioxygenase/decarboxylase: PSPPH_3458.
  (R)-2-Hydroxyglutarate <=> 2-Oxoglutarate (R13036, EC 1.1.-.-). Catalysed by (R)-2-hydroxyglutarate dehydrogenase: PSPPH_2690.
  [Dihydrolipoyllysine-residue succinyltransferase] S-glutaryldihydrolipoyllysine => Glutaryl-CoA. Glutaryl-CoA + Enzyme N6-(dihydrolipoyl)lysine <=> CoA + [Dihydrolipoyllysine-residue succinyltransferase] S-glutaryldihydrolipoyllysine (R02571, EC 2.3.1.61). Catalysed by 2-oxoglutarate dehydrogenase E2 component (dihydrolipoamide succinyltransferase): sucB (PSPPH_1981).
  Enzyme N6-(dihydrolipoyl)lysine => Enzyme N6-(lipoyl)lysine. Enzyme N6-(dihydrolipoyl)lysine + NAD+ <=> Enzyme N6-(lipoyl)lysine + NADH + H+ (R07618, EC 1.8.1.4). Catalysed by dihydrolipoyl dehydrogenase: lpdA (PSPPH_1982).
  L-Lysine <=> (3S)-3,6-Diaminohexanoate (R00461, EC 5.4.3.2). Catalysed by lysine 2,3-aminomutase: PSPPH_4554.
  4-Trimethylammoniobutanal => 4-Trimethylammoniobutanoate. 4-Trimethylammoniobutanal + NAD+ + H2O <=> 4-Trimethylammoniobutanoate + NADH + H+ (R03283, EC 1.2.1.3). Catalysed by aldehyde dehydrogenase (NAD+): pcd, PSPPH_3324, PSPPH_3466.
